L-proline biosynthesis in Sphingomonas glacialis

Class: Amino-acid biosynthesis. Proteins placed by automatic annotation (unreviewed entries).

Sub-pathway: L-glutamate 5-semialdehyde from L-glutamate
Step 1 of 2: glutamate 5-kinase (EC 2.7.2.11). Genes: proB (EAH76_10235, A0A502G096)
  L-glutamate + ATP = L-glutamyl 5-phosphate + ADP [RHEA:14877]
Step 2 of 2: glutamate-5-semialdehyde dehydrogenase (EC 1.2.1.41). Genes: proA (EAH76_03605, A0A502G602)
  L-glutamate 5-semialdehyde + phosphate + NADP(+) = L-glutamyl 5-phosphate + NADPH + H(+) [RHEA:19541]

Sub-pathway: L-proline from L-glutamate 5-semialdehyde
Step 1 of 1: pyrroline-5-carboxylate reductase (EC 1.5.1.2). Genes: proC (EAH76_22970, A0A502FCK6)
  L-proline + NADP(+) = (S)-1-pyrroline-5-carboxylate + NADPH + 2 H(+) [RHEA:14109]
  L-proline + NAD(+) = (S)-1-pyrroline-5-carboxylate + NADH + 2 H(+) [RHEA:14105]
